Organism: Beta vulgaris
Source: MapMan bin assignment (PLAZA 5.0)

Genes assigned to this bin (2):
- EL10Ac1g01672
- EL10Ac9g22646

MapMan bin: Protein biosynthesis > ribosome biogenesis > small ribosomal subunit (SSU) > SSU processome > pre-40S ribosomal subunit nuclear assembly > assembly factor (UTP11)
Identifier: 17.1.3.2.1.12
Parent bin: Protein biosynthesis > ribosome biogenesis > small ribosomal subunit (SSU) > SSU processome > pre-40S ribosomal subunit nuclear assembly
